A KEGG organism pathway
Organism: Torulaspora delbrueckii (Eukaryotes > Fungi > Ascomycetes > Saccharomycetes)
Genes are placed on KEGG's reference pathway by orthology. The organism may not use every step.

Genes
TDEL0G04660 (TDEL_0G04660): hypothetical protein [K05657]
TDEL0C06350 (TDEL_0C06350): hypothetical protein [K05657]
TDEL0F00340 (TDEL_0F00340): hypothetical protein [K05658; EC 7.6.2.2]
TDEL0G00430 (TDEL_0G00430): hypothetical protein [K05662]
TDEL0F04300 (TDEL_0F04300): hypothetical protein [K05665; EC 7.6.2.3]
TDEL0E05610 (TDEL_0E05610): hypothetical protein [K05665; EC 7.6.2.3]
TDEL0G00330 (TDEL_0G00330): hypothetical protein [K05665; EC 7.6.2.3]
TDEL0A06070 (TDEL_0A06070): hypothetical protein [K15628; EC 7.6.2.4]
TDEL0E00840 (TDEL_0E00840): hypothetical protein [K15628; EC 7.6.2.4]
TDEL0B05760 (TDEL_0B05760): hypothetical protein [K05681]
TDEL0A03640 (TDEL_0A03640): hypothetical protein [K08711]
TDEL0B01210 (TDEL_0B01210): hypothetical protein [K08712]
TDEL0D04040 (TDEL_0D04040): hypothetical protein [K08712]

The pathway described above: ABC transporters - Torulaspora delbrueckii
KEGG pathway tdl02010
Class: Environmental Information Processing > Membrane transport

The ATP-binding cassette (ABC) transporters form one of the largest known protein families, and are widespread in bacteria, archaea, and eukaryotes. They couple ATP hydrolysis to active transport of a wide variety of substrates such as ions, sugars, lipids, sterols, peptides, proteins, and drugs. The structure of a prokaryotic ABC transporter usually consists of three components; typically two integral membrane proteins each having six transmembrane segments, two peripheral proteins that bind and hydrolyze ATP, and a periplasmic (or lipoprotein) substrate-binding protein. Many of the genes for the three components form operons as in fact observed in many bacterial and archaeal genomes. On the other hand, in a typical eukaryotic ABC transporter, the membrane spanning protein and the ATP-binding protein are fused, forming a multi-domain protein with the membrane-spanning domain (MSD) and the nucleotide-binding domain (NBD).
